Organism: Laticauda laticaudata. Proteins placed by automatic annotation (unreviewed entries).

Sub-pathway: D-fructose 6-phosphate from N-acetylneuraminate
Step 4 of 5: N-acetylglucosamine-6-phosphate deacetylase (EC 3.5.1.25). Genes: AMDHD2 (A0A8C5RQ93)
  N-acetyl-D-glucosamine 6-phosphate + H2O = D-glucosamine 6-phosphate + acetate [RHEA:22936]

Not placed at a step:
Member: N-acylglucosamine 2-epimerase (EC 5.1.3.8). Genes: RENBP (A0A8C5RTA6)
  an N-acyl-D-glucosamine = an N-acyl-D-mannosamine [RHEA:19033]

Pathway: N-acetylneuraminate degradation (amino-sugar metabolism) in Laticauda laticaudata.
